Organism: Eutypa lata UCREL1. Proteins placed by automatic annotation (unreviewed entries).

Member: ribonucleoside-diphosphate reductase (EC 1.17.4.1). Genes: UCREL1_2597 (M7T0K9)
  a 2'-deoxyribonucleoside 5'-diphosphate + [thioredoxin]-disulfide + H2O = a ribonucleoside 5'-diphosphate + [thioredoxin]-dithiol [RHEA:23252]

Pathway: DNA replication (genetic information processing) in Eutypa lata UCREL1.
